Phospholipid metabolism in Gracilibacillus orientalis

Class: Lipid metabolism. Proteins placed by automatic annotation (unreviewed entries).

Member: acyl phosphate:glycerol-3-phosphate acyltransferase (EC 2.3.1.275). Genes: plsY (SAMN04487943_11555, A0A1I4QAF9)
  an acyl phosphate + sn-glycerol 3-phosphate = a 1-acyl-sn-glycero-3-phosphate + phosphate [RHEA:34075]
Member: phosphate acyltransferase (EC 2.3.1.274). Genes: plsX (SAMN04487943_10614, A0A1I4M4N1)
  a fatty acyl-[ACP] + phosphate = an acyl phosphate + holo-[ACP] [RHEA:42292]
